EMBL GEMs Curtobacterium pusillum AA3: Murein Recycling
Organism: Curtobacterium pusillum AA3
3 reactions.
The model file names no subsystems; reactions are grouped by the subsystem or pathway that their identifiers have in BiGG, VMH, KEGG or MetaCyc, so a group may be only a fragment of its pathway.

1. Murein lytic transglycosylase (murein4p3p) (periplasm)
   Two linked disacharide tetrapeptide and tripeptide murein units (uncrosslinked, middle of chain) => N-Acetyl-D-glucosamine(anhydrous)N-Acetylmuramyl-tripeptide + N-Acetyl-D-glucosamine(anhydrous)N-Acetylmuramyl-tetrapeptide  (periplasm)

2. N-Acetyl-D-glucosamine(anhydrous)N-Acetylmuramyl-tripeptide amidase (periplasm)
   N-Acetyl-D-glucosamine(anhydrous)N-Acetylmuramyl-tripeptide + H2O => L-alanine-D-glutamate-meso-2,6-diaminoheptanedioate + N-Acetyl-D-glucosamine(anhydrous)N-Acetylmuramic acid  (periplasm)

3. N-Acetyl-D-glucosamine(anhydrous)N-Acetylmuramyl-tetrapeptide L,D-carboxypeptidase (periplasmic)
   N-Acetyl-D-glucosamine(anhydrous)N-Acetylmuramyl-tetrapeptide + H2O => D-Alanine + N-Acetyl-D-glucosamine(anhydrous)N-Acetylmuramyl-tripeptide  (periplasm)